Organism: Candidatus Vallotia cooleyia, genome GCF_020541305.1 (Betaproteobacteria); 1 of 6 orthologous groups of one pathway present.

- RnfB, Na+-translocating ferredoxin:NAD+ oxidoreductase RNF, RnfB subunit (COG2878; EC 7.2.1.2): GJV44_RS03215 (WP_226806899.1, 265 aa)
Not found in this genome: RnfA (COG4657), RnfC (COG4656), RnfD (COG4658), RnfE (COG4660), RnfG (COG4659)

Pathway or system: Na+-translocating Fd:NADH oxidoreductase.
